Organism: Parasulfuritortus cantonensis. Proteins placed by automatic annotation (unreviewed entries).

Sub-pathway: IMP from 5-formamido-1-(5-phospho-D-ribosyl)imidazole-4-carboxamide
Step 1 of 1: IMP cyclohydrolase (EC 3.5.4.10); phosphoribosylaminoimidazolecarboxamide formyltransferase (EC 2.1.2.3). Genes: purH (EZJ19_12230, A0A4R1B903)
  IMP + H2O = 5-formamido-1-(5-phospho-D-ribosyl)imidazole-4-carboxamide [RHEA:18445]
  (6R)-10-formyltetrahydrofolate + 5-amino-1-(5-phospho-beta-D-ribosyl)imidazole-4-carboxamide = 5-formamido-1-(5-phospho-D-ribosyl)imidazole-4-carboxamide + (6S)-5,6,7,8-tetrahydrofolate [RHEA:22192]

Sub-pathway: N(1)-(5-phospho-D-ribosyl)glycinamide from 5-phospho-alpha-D-ribose 1-diphosphate
Step 1 of 2: amidophosphoribosyltransferase (EC 2.4.2.14). Genes: purF (EZJ19_02225, A0A4R1BM59)
  5-phospho-beta-D-ribosylamine + L-glutamate + diphosphate = 5-phospho-alpha-D-ribose 1-diphosphate + L-glutamine + H2O [RHEA:14905]
Step 2 of 2: phosphoribosylamine--glycine ligase (EC 6.3.4.13). Genes: purD (EZJ19_12250, A0A4R1B7H5)
  5-phospho-beta-D-ribosylamine + glycine + ATP = N(1)-(5-phospho-beta-D-ribosyl)glycinamide + ADP + phosphate + H(+) [RHEA:17453]

Sub-pathway: N(2)-formyl-N(1)-(5-phospho-D-ribosyl)glycinamide from N(1)-(5-phospho-D-ribosyl)glycinamide (10-formyl THF route)
Step 1 of 1: phosphoribosylglycinamide formyltransferase 1 (EC 2.1.2.2). Genes: purN (EZJ19_03875, A0A4R1BII3)
  N(1)-(5-phospho-beta-D-ribosyl)glycinamide + (6R)-10-formyltetrahydrofolate = N(2)-formyl-N(1)-(5-phospho-beta-D-ribosyl)glycinamide + (6S)-5,6,7,8-tetrahydrofolate + H(+) [RHEA:15053]

Sub-pathway: 5-amino-1-(5-phospho-D-ribosyl)imidazole from N(2)-formyl-N(1)-(5-phospho-D-ribosyl)glycinamide
Step 1 of 2: phosphoribosylformylglycinamidine synthase (EC 6.3.5.3). Genes: purL (EZJ19_08150, A0A4R1BD53)
  N(2)-formyl-N(1)-(5-phospho-beta-D-ribosyl)glycinamide + L-glutamine + ATP + H2O = 2-formamido-N(1)-(5-O-phospho-beta-D-ribosyl)acetamidine + L-glutamate + ADP + phosphate + H(+) [RHEA:17129]
Step 2 of 2: phosphoribosylformylglycinamidine cyclo-ligase (EC 6.3.3.1). Genes: purM (EZJ19_03880, A0A4R1BIR4)
  2-formamido-N(1)-(5-O-phospho-beta-D-ribosyl)acetamidine + ATP = 5-amino-1-(5-phospho-beta-D-ribosyl)imidazole + ADP + phosphate + H(+) [RHEA:23032]

Sub-pathway: 5-amino-1-(5-phospho-D-ribosyl)imidazole-4-carboxylate from 5-amino-1-(5-phospho-D-ribosyl)imidazole (N5-CAIR route)
Step 1 of 2: 5-(carboxyamino)imidazole ribonucleotide synthase (EC 6.3.4.18). Genes: purK (EZJ19_03855, A0A4R1BIY6)
  5-amino-1-(5-phospho-beta-D-ribosyl)imidazole + hydrogencarbonate + ATP = 5-carboxyamino-1-(5-phospho-D-ribosyl)imidazole + ADP + phosphate + 2 H(+) [RHEA:19317]
Step 2 of 2: 5-(carboxyamino)imidazole ribonucleotide mutase (EC 5.4.99.18). Genes: purE (EZJ19_03850, A0A4V6NB20)
  5-carboxyamino-1-(5-phospho-D-ribosyl)imidazole + H(+) = 5-amino-1-(5-phospho-D-ribosyl)imidazole-4-carboxylate [RHEA:13193]

Sub-pathway: 5-amino-1-(5-phospho-D-ribosyl)imidazole-4-carboxamide from 5-amino-1-(5-phospho-D-ribosyl)imidazole-4-carboxylate
Step 1 of 2: phosphoribosylaminoimidazolesuccinocarboxamide synthase (EC 6.3.2.6). Genes: purC (EZJ19_11740, A0A4R1B7D8)
  5-amino-1-(5-phospho-D-ribosyl)imidazole-4-carboxylate + L-aspartate + ATP = (2S)-2-[5-amino-1-(5-phospho-beta-D-ribosyl)imidazole-4-carboxamido]succinate + ADP + phosphate + 2 H(+) [RHEA:22628]
Step 2 of 2: adenylosuccinate lyase (EC 4.3.2.2). Genes: EZJ19_13215 (A0A4R1B374)
  (2S)-2-[5-amino-1-(5-phospho-beta-D-ribosyl)imidazole-4-carboxamido]succinate = 5-amino-1-(5-phospho-beta-D-ribosyl)imidazole-4-carboxamide + fumarate [RHEA:23920]
  N(6)-(1,2-dicarboxyethyl)-AMP = fumarate + AMP [RHEA:16853]

Sub-pathway: formate from 10-formyl-5,6,7,8-tetrahydrofolate
Step 1 of 1: formyltetrahydrofolate deformylase (EC 3.5.1.10). Genes: purU (EZJ19_15160, A0A4R1B2E1)
  (6R)-10-formyltetrahydrofolate + H2O = (6S)-5,6,7,8-tetrahydrofolate + formate + H(+) [RHEA:19833]

Pathway: IMP biosynthesis via de novo pathway (purine metabolism) in Parasulfuritortus cantonensis.
